Protein lipoylation via exogenous pathway in Leuconostoc carnosum JB16

Class: Protein modification. Proteins placed by automatic annotation (unreviewed entries).

Sub-pathway: protein N(6)-(lipoyl)lysine from lipoate
Step 1 of 2: lipoate--protein ligase (EC 6.3.1.20). Genes: C270_05910 (K0DDK9)
  L-lysyl-[lipoyl-carrier protein] + (R)-lipoate + ATP = N(6)-[(R)-lipoyl]-L-lysyl-[lipoyl-carrier protein] + AMP + diphosphate + H(+) [RHEA:49288]
